Motor proteins - Paralichthys olivaceus (Japanese flounder)
KEGG pathway pov04814
Organism: Paralichthys olivaceus (Japanese flounder) (Eukaryotes > Animals > Fishes > other Teleostei)
Genes are placed on KEGG's reference pathway by orthology. The organism may not use every step.
Class: Cellular Processes > Cell motility

Genes:
dctn1a (109634914): dynactin subunit 1 isoform X1 [K04648]
actb1 (109639577): actin, cytoplasmic 2 [K05692]
actb2 (109644268): actin, cytoplasmic 1 [K05692]
109645626: actin, non-muscle 6.2 [K05692]
myl1 (109631333): myosin light chain 1, skeletal muscle isoform [K05738]
109630643: troponin C, slow skeletal and cardiac muscles-like [K05865]
tnnc1a (109635074): troponin C, slow skeletal and cardiac muscles [K05865]
109631138: tubulin alpha chain-like [K07374]
tuba8l2 (109638896): tubulin alpha-8 chain-like [K07374]
109640211: tubulin alpha-1C chain-like [K07374]
109642576: tubulin alpha chain-like [K07374]
tuba1a (109642578): tubulin alpha-1A chain-like [K07374]
109642580: tubulin alpha chain-like [K07374]
tuba5 (109642730): tubulin alpha-8 chain-like [K07374]
109644659: tubulin alpha-1A chain-like [K07374]
109646197: tubulin alpha chain [K07374]
109646505: tubulin alpha chain-like [K07374]
109627565: tubulin beta-1 chain-like [K07375]
109627871: tubulin beta-4B chain-like [K07375]
tubb5 (109633300): tubulin beta chain isoform X1 [K07375]
tubb4bl (109634278): tubulin beta-4B chain-like [K07375]
tubb1 (109635343): tubulin beta chain-like [K07375]
109637544: tubulin beta-4 chain-like [K07375]
tubb2b (109639095): tubulin beta-4B chain [K07375]
109646291: tubulin beta chain isoform X1 [K07375]
tubb6 (109646376): tubulin beta-5 chain isoform X1 [K07375]
109646431: tubulin beta chain-like [K07375]
myo3b (109631149): myosin-IIIb [K08834; EC 2.7.11.1]
myo3a (109639606): myosin-IIIa [K08834; EC 2.7.11.1]
tpm3 (109642199): tropomyosin alpha-3 chain-like [K09290]
tpm2 (109643156): tropomyosin alpha-4 chain-like isoform X1 [K09290]
109644353: LOW QUALITY PROTEIN: tropomyosin alpha-3 chain-like [K09290]
myl2a (109629026): myosin regulatory light chain 2, ventricular/cardiac muscle isoform [K10351]
myl2b (109633730): myosin regulatory light chain 2, ventricular/cardiac muscle isoform [K10351]
109627518: myosin-9-like isoform X1 [K10352]
myh11a (109627533): myosin-11 isoform X1 [K10352]
109627564: myosin-10 [K10352]
109634109: myosin-11-like [K10352]
109641396: myosin-10-like [K10352]
myo1d (109624075): unconventional myosin-Id [K10356]
myo1hb (109626093): unconventional myosin-Ih-like [K10356]
109628569: unconventional myosin-Ic-like [K10356]
myo1b (109631276): unconventional myosin-Ib isoform X1 [K10356]
myo1c (109634505): unconventional myosin-Ic isoform X1 [K10356]
myo1f (109636517): unconventional myosin-If-like [K10356]
myo1ea (109636757): unconventional myosin-Ie-like [K10356]
myo1ha (109638125): unconventional myosin-Ih-like [K10356]
myo1g (109642398): unconventional myosin-Ig-like [K10356]
myo1eb (109645227): LOW QUALITY PROTEIN: unconventional myosin-Ie-like [K10356]
myo5c (109624139): unconventional myosin-Vc [K10357]
myo5aa (109624844): unconventional myosin-Va [K10357]
109625692: unconventional myosin-Va-like [K10357]
myo5b (109642274): unconventional myosin-Vb-like [K10357]
myo6b (109627824): unconventional myosin-VI [K10358]
109641780: unconventional myosin-VIIa-like [K10359]
myo7a (109645023): unconventional myosin-VIIa [K10359]
myo9bl (109625689): unconventional myosin-IXb isoform X1 [K10360]
myo9aa (109637213): unconventional myosin-IXa-like [K10360]
myo15b (109626675): LOW QUALITY PROTEIN: myosin XVB [K10361]
myo15ab (109639253): unconventional myosin-XV-like [K10361]
myo18b (109626482): unconventional myosin-XVIIIb isoform X1 [K10362]
109628750: unconventional myosin-XVIIIa-like isoform X1 [K10362]
myo18ab (109639357): unconventional myosin-XVIIIa [K10362]
capza2 (109624582): F-actin-capping protein subunit alpha-2 [K10364]
capza1b (109635253): F-actin-capping protein subunit alpha-1-like [K10364]
109635338: F-actin-capping protein subunit alpha-1-like [K10364]
capzb (109642734): F-actin-capping protein subunit beta isoform X1 [K10365]
109624434: troponin I, slow skeletal muscle-like [K10371]
109624435: troponin I, cardiac muscle-like [K10371]
109624438: troponin I, slow skeletal muscle-like isoform X1 [K10371]
109624439: troponin I, slow skeletal muscle-like [K10371]
109632665: troponin I, slow skeletal muscle-like [K10371]
tnni1a (109635072): troponin I, slow skeletal muscle-like [K10371]
109635487: troponin I, slow skeletal muscle-like [K10371]
tnnt1 (109626922): troponin T, slow skeletal muscle [K10372]
tnnt1 (109645444): troponin T, slow skeletal muscle-like isoform X1 [K10372]
tpm1 (109624387): tropomyosin alpha-1 chain [K10373]
109625055: tropomyosin alpha-1 chain isoform X1 [K10373]
tpm4a (109625590): tropomyosin alpha-4 chain isoform X1 [K10375]
109645665: tropomyosin alpha-1 chain-like isoform X1 [K10375]
tubg1 (109634333): tubulin gamma-1 chain [K10389]
tubd1 (109634448): tubulin delta chain [K10390]
tube1 (109632365): tubulin epsilon chain [K10391]
kif1aa (109625792): kinesin-like protein KIF1A isoform X1 [K10392]
kif1b (109630727): kinesin-like protein KIF1B isoform X1 [K10392]
kif1ab (109639850): kinesin-like protein KIF1A isoform X1 [K10392]
kif1ca (109641484): kinesin-like protein KIF1C [K10392]
109625996: kinesin-like protein KIF2A [K10393]
109638028: uncharacterized protein LOC109638028 [K10393]
kif2a (109638192): kinesin-like protein KIF2A isoform X1 [K10393]
kif2c (109640712): kinesin-like protein KIF2C isoform X1 [K10393]
kif3a (109639901): kinesin-like protein KIF3A isoform X1 [K10394]
kif4 (109628743): chromosome-associated kinesin KIF4A [K10395]
kif5b (109629457): kinesin-1 heavy chain isoform X1 [K10396; EC 5.6.1.3]
kif5aa (109630931): kinesin heavy chain-like isoform X1 [K10396; EC 5.6.1.3]
kif5ab (109635366): kinesin heavy chain isoform X1 [K10396; EC 5.6.1.3]
kif5c (109639040): kinesin heavy chain [K10396; EC 5.6.1.3]
109642016: kinesin heavy chain-like [K10396; EC 5.6.1.3]
109645061: kinesin-1 heavy chain [K10396; EC 5.6.1.3]
kif6 (109627877): kinesin-like protein KIF6 [K10397]
kif9 (109629850): kinesin-like protein KIF9 [K10397]
kif11 (109646154): kinesin-like protein KIF11 [K10398]
kif15 (109628221): kinesin-like protein KIF15 [K10400]
kif18a (109625069): kinesin-like protein KIF18A isoform X1 [K10401]
109643336: kinesin-like protein KIF19 [K10401]
kif20a (109628621): kinesin-like protein KIF20A isoform X1 [K10402]
109629495: kinesin-like protein KIF20A isoform X1 [K10402]
kif20ba (109642642): kinesin-like protein KIF20B isoform X1 [K10402]
109645440: kinesin-like protein KIF20A [K10402]
kif22 (109644574): kinesin-like protein KIF22 [K10403]
kif26ba (109624884): LOW QUALITY PROTEIN: kinesin-like protein KIF26B [K10404]
kif26ab (109627910): kinesin-like protein KIF26A [K10404]
kif26bb (109632456): kinesin-like protein KIF26A [K10404]
kifc1 (109643811): kinesin-like protein KIFC1 [K10405; EC 5.6.1.4]
109633405: kinesin-like protein KIFC3 [K10406]
kifc3 (109645559): kinesin-like protein KIFC3 [K10406]
klc1b (109633652): kinesin light chain 1-like isoform X1 [K10407]
klc3 (109640110): kinesin light chain 1-like [K10407]
klc1a (109642076): kinesin light chain 1 isoform X1 [K10407]
109645346: kinesin light chain 1-like [K10407]
dnah9 (109627161): dynein heavy chain 9, axonemal [K10408]
dnah6 (109627320): dynein heavy chain 6, axonemal [K10408]
dnah1 (109628855): dynein heavy chain 1, axonemal [K10408]
dnah12 (109630502): dynein heavy chain 12, axonemal [K10408]
dnah7 (109631108): dynein heavy chain 7, axonemal [K10408]
dnah3 (109631836): dynein heavy chain 3, axonemal [K10408]
dnah5 (109632244): dynein heavy chain 5, axonemal [K10408]
si:dkey-233k19.3 (109633510): dynein heavy chain 11, axonemal [K10408]
109636612: dynein heavy chain 12, axonemal-like [K10408]
dnah10 (109638059): dynein heavy chain 10, axonemal [K10408]
dnah9l (109638637): dynein heavy chain 11, axonemal-like [K10408]
dnah2 (109639708): dynein heavy chain 2, axonemal [K10408]
dnai1.2 (109628975): dynein intermediate chain 1, axonemal [K10409]
109632430: dynein intermediate chain 1, axonemal-like [K10409]
109625566: axonemal dynein light intermediate polypeptide 1-like [K10410]
109625887: axonemal dynein light intermediate polypeptide 1-like [K10410]
dnali1 (109633477): axonemal dynein light intermediate polypeptide 1 [K10410]
dnal1 (109627956): dynein light chain 1, axonemal [K10411]
dnal4 (109639240): dynein light chain 4, axonemal [K10412]
dync1h1 (109636366): cytoplasmic dynein 1 heavy chain 1 [K10413]
dync2h1 (109634584): cytoplasmic dynein 2 heavy chain 1 [K10414]
109631335: cytoplasmic dynein 1 intermediate chain 2-like isoform X1 [K10415]
dync1i1 (109631575): cytoplasmic dynein 1 intermediate chain 1 [K10415]
109642782: cytoplasmic dynein 1 intermediate chain 2-like isoform X1 [K10415]
dync1li2 (109624962): cytoplasmic dynein 1 light intermediate chain 2 isoform X1 [K10416]
dync1li1 (109631849): cytoplasmic dynein 1 light intermediate chain 1-like isoform X1 [K10416]
dync2li1 (109630914): cytoplasmic dynein 2 light intermediate chain 1 [K10417]
dynll2b (109628538): dynein light chain 2, cytoplasmic-like [K10418]
dynll1 (109637058): dynein light chain 2, cytoplasmic [K10418]
dynlrb2 (109624303): dynein light chain roadblock-type 2 [K10419]
dynlrb1 (109641753): dynein light chain roadblock-type 1 [K10419]
dynlt3 (109631175): dynein light chain Tctex-type 3 [K10420]
dynlt1b (109636166): dynein light chain Tctex-type 1 isoform X1 [K10420]
109645868: dynein light chain Tctex-type 3-like [K10420]
dctn2 (109635589): dynactin subunit 2 isoform X1 [K10424]
dctn3 (109632987): dynactin subunit 3 [K10425]
dctn4 (109625580): dynactin subunit 4 isoform X1 [K10426]
dctn5 (109641933): dynactin subunit 5 [K10427]
109634784: dynactin subunit 6-like [K10428]
dctn6 (109637838): dynactin subunit 6 [K10428]
dnai2 (109634794): dynein intermediate chain 2, axonemal [K11143]
109641790: dynein intermediate chain 2, axonemal-like [K11143]
cenpe (109632374): centromere-associated protein E [K11498]
tnnc2.2 (109630737): troponin C, skeletal muscle [K12042]
109630739: troponin C, skeletal muscle-like [K12042]
109623989: troponin I, fast skeletal muscle-like [K12043]
109624385: troponin I, fast skeletal muscle-like [K12043]
109624386: troponin I, fast skeletal muscle-like isoform X1 [K12043]
109624455: troponin I, fast skeletal muscle-like [K12043]
109624456: troponin I, fast skeletal muscle-like [K12043]
109624457: troponin I, fast skeletal muscle-like [K12043]
109644502: troponin I, fast skeletal muscle-like [K12043]
109624443: troponin T, cardiac muscle isoforms-like isoform X1 [K12045]
tnnt2e (109632673): troponin T, fast skeletal muscle-like isoform X1 [K12045]
tnnt2a (109635007): troponin T, cardiac muscle [K12045]
tnnt2b (109635485): troponin T, cardiac muscle isoforms-like [K12045]
tnnt3a (109624414): troponin T, fast skeletal muscle isoforms-like isoform X1 [K12046]
109642918: troponin T, fast skeletal muscle isoforms-like isoform X1 [K12046]
acta2 (109647312): actin, alpha skeletal muscle B-like [K12313]
109628044: actin, alpha cardiac-like [K12314]
actc1a (109636065): actin, alpha cardiac [K12314]
acta1b (109636843): actin, alpha skeletal muscle [K12314]
109646190: actin, alpha cardiac muscle 1 [K12314]
acta1a (109647272): actin, alpha cardiac [K12314]
myo10l3 (109631388): unconventional myosin-X-like isoform X1 [K12559]
myo10l1 (109636265): unconventional myosin-X-like [K12559]
myl13 (109640970): myosin light chain 3-like [K12749]
109626010: myosin light chain 4-like [K12750]
zgc:153867 (109630849): myosin light polypeptide 6 isoform X1 [K12751]
myl6 (109644142): myosin light polypeptide 6 [K12751]
109647679: myosin light chain 5-like [K12753]
myl7 (109637068): myosin regulatory light chain 2, atrial isoform [K12754]
myl9b (109629318): myosin regulatory light polypeptide 9 [K12755]
myl12.1 (109629806): myosin regulatory light chain 2, smooth muscle minor isoform [K12757]
myl12.2 (109645491): myosin regulatory light polypeptide 9-like [K12757]
mylpfa (109634336): myosin regulatory light chain 2, skeletal muscle isoform [K12758]
mylpfb (109642811): myosin regulatory light chain 2, skeletal muscle isoform-like [K12758]
stard9 (109636426): stAR-related lipid transfer protein 9 isoform X1 [K16491]
hook3 (109626368): protein Hook homolog 3 isoform X1 [K16536]
actr1b (109626268): beta-centractin [K16575]
actr10 (109632266): actin-related protein 10 [K16576]
bicdl2 (109628487): BICD family-like cargo adapter 2 isoform X1 [K16756]
109630100: BICD family-like cargo adapter 1 [K16756]
bicdl1 (109633659): BICD family-like cargo adapter 1 [K16756]
kif23 (109624595): kinesin-like protein KIF23 isoform X1 [K17387]
109637291: kinesin-like protein KIF23 isoform X1 [K17387]
myo16 (109631481): unconventional myosin-XVI [K17481]
109629688: myosin-7-like [K17751]
109638373: myosin-7-like [K17751]
109640947: myosin-6 [K17751]
kif13ba (109624992): kinesin-like protein KIF13B isoform X1 [K17914]
109632445: kinesin-like protein KIF13B isoform X1 [K17914]
kif13a (109633485): kinesin-like protein KIF13A isoform X1 [K17914]
kif14 (109636554): kinesin-like protein KIF14 [K17915]
kif16bb (109629565): uncharacterized protein LOC109629565 isoform X1 [K17916]
kif16ba (109644610): kinesin-like protein KIF16B [K17916]
109645407: kinesin-like protein KIF16B [K17916]
kif25 (109636176): kinesin-like protein KIF25 isoform X1 [K18627]
kif7 (109636881): kinesin-like protein KIF7 isoform X1 [K18806]
109630599: kinesin-like protein KIF3B [K20196]
kif3cb (109636386): kinesin-like protein KIF3B [K20197]
kif17 (109635400): kinesin-like protein KIF17 [K20198]
myo7ba (109625268): unconventional myosin-VIIa-like [K21868]
109638464: unconventional myosin-VIIa-like [K21868]
kif21a (109624383): kinesin-like protein KIF21A isoform X1 [K24185]
kif21b (109629173): kinesin-like protein KIF21B isoform X1 [K24185]
109632789: kinesin-like protein KIF21A isoform X1 [K24185]
kif27 (109639805): kinesin-like protein KIF27 [K24186]
myh7ba (109629113): myosin-7-like isoform X1 [K24220]
109633990: myosin heavy chain, fast skeletal muscle-like [K24220]
109634082: myosin heavy chain, fast skeletal muscle-like [K24220]
109634107: myosin heavy chain, fast skeletal muscle [K24220]
109634110: myosin heavy chain, fast skeletal muscle-like [K24220]
109634112: myosin-8-like isoform X1 [K24220]
109638485: myosin heavy chain, fast skeletal muscle-like [K24220]
109638505: myosin heavy chain, fast skeletal muscle-like [K24220]
109638506: myosin heavy chain, fast skeletal muscle-like [K24220]
109643053: myosin heavy chain, fast skeletal muscle-like [K24220]
109643777: myosin-7B-like [K24220]
dnai3 (109636634): WD repeat-containing protein 63 isoform X1 [K24722]
dnai4 (109643887): WD repeat-containing protein 78 [K24723]
kifap3a (109638350): kinesin-associated protein 3 [K25388]
109641298: tctex1 domain-containing protein 1-B-like [K25421]
109641324: tctex1 domain-containing protein 1-B-like [K25421]
myo19 (109628669): unconventional myosin-XIX [K25838]
kif19 (109647610): kinesin-like protein KIF19 [K26157]
